Organism: Hoeflea phototrophica DFL-43. Proteins placed by automatic annotation (unreviewed entries).

Sub-pathway: protein N(6)-(lipoyl)lysine from octanoyl-[acyl-carrier-protein]
Step 1 of 2: lipoyl(octanoyl) transferase (EC 2.3.1.181). Genes: lipB (HPDFL43_06867, A9DCQ0)
  octanoyl-[ACP] + L-lysyl-[protein] = N(6)-octanoyl-L-lysyl-[protein] + holo-[ACP] + H(+) [RHEA:17665]
Step 2 of 2: lipoyl synthase (EC 2.8.1.8). Genes: lipA (HPDFL43_07559, A9D8T4)
  [[Fe-S] cluster scaffold protein carrying a second [4Fe-4S](2+) cluster] + N(6)-octanoyl-L-lysyl-[protein] + 2 oxidized [2Fe-2S]-[ferredoxin] + 2 S-adenosyl-L-methionine + 4 H(+) = [[Fe-S] cluster scaffold protein] + N(6)-[(R)-dihydrolipoyl]-L-lysyl-[protein] + 4 Fe(3+) + 2 hydrogen sulfide + 2 5'-deoxyadenosine + 2 L-methionine + 2 reduced [2Fe-2S]-[ferredoxin] [RHEA:16585]

Pathway: protein lipoylation via endogenous pathway (protein modification) in Hoeflea phototrophica DFL-43.
